Organism: Carpinus fangiana
Source: MapMan bin assignment (PLAZA 5.0)

Genes assigned to this bin (1):
- Cfa005063

MapMan bin: Protein biosynthesis > ribosome biogenesis > large ribosomal subunit (LSU) > LSU processome > pre-60S ribosomal subunit nuclear assembly > assembly factor (NOP4)
Identifier: 17.1.2.2.1.2
Parent bin: Protein biosynthesis > ribosome biogenesis > large ribosomal subunit (LSU) > LSU processome > pre-60S ribosomal subunit nuclear assembly
